Histidine metabolism - Chloracidobacterium validum
KEGG pathway cvl00340
Organism: Chloracidobacterium validum (Prokaryotes > Bacteria > Acidobacteriota > Chloracidobacterium)
The steps and any description are KEGG's general ones. This genome's genes are matched to them by orthology.
Class: Metabolism > Amino acid metabolism

Histidine degradation, histidine => N-formiminoglutamate => glutamate (module M00045, complete in this genome)
1) L-Histidine => Urocanate. L-Histidine <=> Urocanate + Ammonia (R01168, EC 4.3.1.3). Catalysed by histidine ammonia-lyase: hutH (J8C06_01015).
2) Urocanate => 4-Imidazolone-5-propanoate. 4-Imidazolone-5-propanoate <=> Urocanate + H2O (R02914, EC 4.2.1.49). Catalysed by urocanate hydratase: hutU (J8C06_07905).
3) 4-Imidazolone-5-propanoate => N-Formimino-L-glutamate. 4-Imidazolone-5-propanoate + H2O <=> N-Formimino-L-glutamate (R02288, EC 3.5.2.7). Catalysed by imidazolonepropionase: J8C06_07900.
4) N-Formimino-L-glutamate => N-Formyl-L-glutamate. N-Formimino-L-glutamate + H2O <=> N-Formyl-L-glutamate + Ammonia (R02286, EC 3.5.3.13). Catalysed by formimidoylglutamate deiminase: hutF (J8C06_07890).
5) N-Formyl-L-glutamate => L-Glutamate. N-Formyl-L-glutamate + H2O <=> Formate + L-Glutamate (R00525, EC 3.5.1.68). Catalysed by N-formylglutamate deformylase: hutG (J8C06_07895).
  Alternative to steps 4-5: N-Formimino-L-glutamate <=> L-Glutamate. 5-Formiminotetrahydrofolate + L-Glutamate <=> Tetrahydrofolate + N-Formimino-L-glutamate (R02287, EC 2.1.2.5). Catalysed by glutamate formiminotransferase / 5-formyltetrahydrofolate cyclo-ligase: ftcD (J8C06_02265).

Histidine biosynthesis, PRPP => histidine (module M00026, partly present)
1) 5-Phospho-alpha-D-ribose 1-diphosphate <=> 1-(5-Phospho-D-ribosyl)-ATP. 1-(5-Phospho-D-ribosyl)-ATP + Diphosphate <=> ATP + 5-Phospho-alpha-D-ribose 1-diphosphate (R01071, EC 2.4.2.17). Catalysed by ATP phosphoribosyltransferase: J8C06_03120.
2) 1-(5-Phospho-D-ribosyl)-ATP => Phosphoribosyl-AMP. 1-(5-Phospho-D-ribosyl)-ATP + H2O <=> Phosphoribosyl-AMP + Diphosphate (R04035, EC 3.6.1.31). Catalysed by phosphoribosyl-AMP cyclohydrolase / phosphoribosyl-ATP pyrophosphohydrolase: J8C06_03835.
3) Phosphoribosyl-AMP => 5-(5-Phospho-D-ribosylaminoformimino)-1-(5-phosphoribosyl)-imidazole-4-carboxamide. Phosphoribosyl-AMP + H2O <=> 5-(5-Phospho-D-ribosylaminoformimino)-1-(5-phosphoribosyl)-imidazole-4-carboxamide (R04037, EC 3.5.4.19). Catalysed by phosphoribosyl-AMP cyclohydrolase / phosphoribosyl-ATP pyrophosphohydrolase: J8C06_03835.
4) 5-(5-Phospho-D-ribosylaminoformimino)-1-(5-phosphoribosyl)-imidazole-4-carboxamide <=> N-(5'-Phospho-D-1'-ribulosylformimino)-5-amino-1-(5''-phospho-D-ribosyl)-4-imidazolecarboxamide (R04640, EC 5.3.1.16). Catalysed by phosphoribosylformimino-5-aminoimidazole carboxamide ribotide isomerase: hisA (J8C06_09895).
5) N-(5'-Phospho-D-1'-ribulosylformimino)-5-amino-1-(5''-phospho-D-ribosyl)-4-imidazolecarboxamide => D-erythro-1-(Imidazol-4-yl)glycerol 3-phosphate. N-(5'-Phospho-D-1'-ribulosylformimino)-5-amino-1-(5''-phospho-D-ribosyl)-4-imidazolecarboxamide + L-Glutamine <=> D-erythro-1-(Imidazol-4-yl)glycerol 3-phosphate + 1-(5'-Phosphoribosyl)-5-amino-4-imidazolecarboxamide + L-Glutamate (R04558, EC 4.3.2.10). Catalysed by imidazole glycerol-phosphate synthase subunit HisF: hisF (J8C06_10190); imidazole glycerol-phosphate synthase subunit HisH: hisH (J8C06_09360).
6) D-erythro-1-(Imidazol-4-yl)glycerol 3-phosphate => 3-(Imidazol-4-yl)-2-oxopropyl phosphate. D-erythro-1-(Imidazol-4-yl)glycerol 3-phosphate <=> 3-(Imidazol-4-yl)-2-oxopropyl phosphate + H2O (R03457, EC 4.2.1.19). Catalysed by imidazoleglycerol-phosphate dehydratase: hisB (J8C06_05080).
7) 3-(Imidazol-4-yl)-2-oxopropyl phosphate <=> L-Histidinol phosphate. L-Histidinol phosphate + 2-Oxoglutarate <=> 3-(Imidazol-4-yl)-2-oxopropyl phosphate + L-Glutamate (R03243, EC 2.6.1.9). Catalysed by histidinol-phosphate aminotransferase: hisC (J8C06_06285).
8) L-Histidinol phosphate => L-Histidinol. Reaction R03013. No gene is listed for this step.
9) L-Histidinol => L-Histidinal. L-Histidinol + NAD+ <=> L-Histidinal + NADH + H+ (R03012, EC 1.1.1.23). Catalysed by histidinol dehydrogenase: hisD (J8C06_09990).
10) L-Histidinal => L-Histidine. L-Histidinal + H2O + NAD+ <=> L-Histidine + NADH + H+ (R01163, EC 1.1.1.23). Catalysed by histidinol dehydrogenase: hisD.

Further reactions
  L-Histidine => Hercynine. L-Histidine + 3 S-Adenosyl-L-methionine + H+ <=> Hercynine + 3 S-Adenosyl-L-homocysteine (R01169, EC 2.1.1.44). Catalysed by L-histidine Nalpha-methyltransferase: egtD (J8C06_04675).
  Imidazole-4-acetaldehyde => Imidazole-4-acetate. Imidazole-4-acetaldehyde + NAD+ + H2O <=> Imidazole-4-acetate + NADH + H+ (R04065, EC 1.2.1.3). Catalysed by aldehyde dehydrogenase (NAD+): J8C06_12885.

Modules complete in this genome
  Histidine degradation, histidine => N-formiminoglutamate => glutamate (M00045)
